# Carbon fixation pathways in prokaryotes - Spiroplasma platyhelix
KEGG pathway splt00720
Organism: Spiroplasma platyhelix (Prokaryotes > Bacteria > Mycoplasmatota > Spiroplasma)
The steps and any description are KEGG's general ones. This genome's genes are matched to them by orthology.
Class: Metabolism > Energy metabolism

Carbon fixation is an important pathway for autotrophs living in various environments. Plants and cyanobacteria fix CO2 as organic compounds using solar energy mainly by the reductive pentose phosphate cycle (also called Calvin cycle, Calvin-Benson cycle, or Calvin-Benson-Bassham cycle). There are, at least, five additional carbon fixation pathways known to exist in autotrophic bacteria and archaea, which differ in reducing compounds, energy source, and oxygen sensitivity of enzymes. (i) The reductive citric acid cycle (Arnon-Buchanan cycle) is found in microaerophiles and anaerobes, such as green sulfur bacteria. In one complete turn of this cycle, four molecules of CO2 are fixed by the enzymes that are sensitive to oxygen, resulting in the production of one molecule of oxaloacetate, which is itself an intermediate of the cycle. (ii) The reductive acetyl-CoA pathway (Wood-Ljungdahl pathway) is found in strictly anaerobic bacteria and archaea (Proteobacteria, Planctomycetes, Spirochaetes, and Euryarchaeota), some of which are methane-forming. A bifunctional enzyme, carbon monoxide dehydrogenase/acetyl-CoA synthase, catalyzes the reactions from CO2 to CO and from CO2 to a methyl group, and then to generate acetyl-CoA. (iii) The 3-hydroxypropionate bicycle is found in some green non-sulphur bacteria of the family Chloroflexaceae. In one complete turn of this bicycle, three molecules of bicarbonate are converted into one molecule of pyruvate. In addition, this bicycle provides the secondary benefit of useful intermediates for biosynthesis: acetyl-CoA, glyoxylate, and succinyl-CoA. (iv) The hydroxypropionate-hydroxybutyrate cycle is found in aerobic Crenarchaeota, Acidianus, Metallosphaera, and Sulfolobales. Some of the intermediates and the carboxylation reactions are the same as in the 3-hydroxypropionate bicycle. One complete turn of this cycle generates two molecules of acetyl-CoA, one of which is reutilized in the the cycle and the other is removed for cell material biosynthesis. (v) The dicarboxylate-hydroxybutyrate cycle was named after its intermediates: succinate (a kind of dicarboxylate) and hydroxybutyrate. This cycle has been found only in Ignicoccus hospitals, a strictly anaerobic hyperthermophilic archaea. Recent genome study suggests that this cycle may exist in Desulfurococcales (to which Ignicoccus belongs) and Thermoproteales (a taxon close to the origin of archaea). The first half of the cycle, from acetyl-CoA to succinate-CoA, corresponds to the reductive citric acid cycle and the latter half of the cycle, from succinate-CoA to two molecules of acetyl-CoA, corresponds to the hydroxypropionate-hydroxybutyrate cycle.

Phosphate acetyltransferase-acetate kinase pathway, acetyl-CoA => acetate (module M00579, complete in this genome):
(1) Acetyl-CoA <=> Acetyl phosphate. Acetyl-CoA + Orthophosphate <=> CoA + Acetyl phosphate (R00230, EC 2.3.1.8). Catalysed by phosphate acetyltransferase: pta (SPLAT_v1c02120).
(2) Acetyl phosphate <=> Acetate. ATP + Acetate <=> ADP + Acetyl phosphate (R00315, EC 2.7.2.1). Catalysed by acetate kinase: ackA (SPLAT_v1c02140).

Further reactions:
10-Formyltetrahydrofolate => 5,10-Methenyltetrahydrofolate. 5,10-Methenyltetrahydrofolate + H2O <=> 10-Formyltetrahydrofolate + H+ (R01655, EC 3.5.4.9). Catalysed by methylenetetrahydrofolate dehydrogenase (NADP+) / methenyltetrahydrofolate cyclohydrolase: folD (SPLAT_v1c03390).
5,10-Methenyltetrahydrofolate => 5,10-Methylenetetrahydrofolate. 5,10-Methylenetetrahydrofolate + NADP+ <=> 5,10-Methenyltetrahydrofolate + NADPH (R01220, EC 1.5.1.5). Catalysed by methylenetetrahydrofolate dehydrogenase (NADP+) / methenyltetrahydrofolate cyclohydrolase: folD.

Modules complete in this genome:
Phosphate acetyltransferase-acetate kinase pathway, acetyl-CoA => acetate (M00579)
